PpGpp biosynthesis in Cocleimonas flava

Class: Purine metabolism. Proteins placed by automatic annotation (unreviewed entries).

Sub-pathway: ppGpp from GDP
Step 1 of 1: guanosine-3',5'-bis(diphosphate) 3'-diphosphatase (EC 3.1.7.2). Genes: EV695_1170 (A0A4R1F4X1)
  guanosine 3',5'-bis(diphosphate) + H2O = GDP + diphosphate + H(+) [RHEA:14253]
